Organism: Chenopodium quinoa
Source: MapMan bin assignment (PLAZA 5.0)

Lysine decarboxylase (8):
AUR62028001, LOC110710267, AUR62028000, AUR62028003, LOC110683898, LOC110710343, LOC110683890, LOC110683895

MapMan bin: Polyamine metabolism > cadaverine biosynthesis
Identifier: 8.3
Parent bin: Polyamine metabolism
Child terms with annotated genes: Polyamine metabolism > cadaverine biosynthesis > lysine decarboxylase (8)
